Clusters of the STRING functional association network
Organism: Microdochium bolleyi

Trehalose metabolic process: A0A136IYX3 (Family 20 glycosyltransferase); A0A136IZ47 (Trehalose-6-phosphate synthase); A0A136J462 (Trehalase); A0A136J4B3 (Trehalase); A0A136JFY0 (Family 20 glycosyltransferase)
Amylase activity, and Glycosyl hydrolases family 32: A0A136IPU8 (Glycosyl hydrolases family 31-domain-containing protein); A0A136IVX1 (Glycoside hydrolase superfamily); A0A136IZ93 (Glycosyl hydrolase); A0A136J0S1 (Family 31 glycosyl hydrolase); A0A136J3C2 (Glycoside hydrolase superfamily); A0A136J3W2 (Alpha-amylase); A0A136J859 (Starch binding domain-containing protein); A0A136JGA8 (Glycosyl hydrolase); A0A136JGN8 (Alpha-amylase); A0A136JIC0 (Glucoamylase); A0A136JKK8 (Trehalose-6-phosphate hydrolase)
Alpha amylase, and Starch binding domain: A0A136IPU8 (Glycosyl hydrolases family 31-domain-containing protein); A0A136J0S1 (Family 31 glycosyl hydrolase); A0A136J3W2 (Alpha-amylase); A0A136J859 (Starch binding domain-containing protein); A0A136JGN8 (Alpha-amylase); A0A136JIC0 (Glucoamylase)
2OG-Fe(II) oxygenase superfamily, and Amino acid/polyamine transporter I: A0A136IQH2 (Amino acid/polyamine transporter I); A0A136ISU8 (Amino acid permease); A0A136IUU7 (Amidase); A0A136J7Y4 (Amino acid transporter-like protein); A0A136JD26 (Fe2OG dioxygenase domain-containing protein); A0A136JDU4 (Fe2OG dioxygenase domain-containing protein)
Mixed, incl. Molybdenum ion binding, and Sulfur metabolism: A0A136ILA5 (TauD domain-containing protein); A0A136ILJ8 (Molybdopterin molybdenumtransferase); A0A136IMU7 (Pyridoxal phosphate-dependent transferase); A0A136IMX2 (Molybdopterin binding domain-containing protein); A0A136IN12 (Lactoylglutathione lyase); A0A136IP18 (TauD domain-containing protein); A0A136IPN2 (Oxidoreductase, molybdopterin-binding domain-containing protein); A0A136IPR6 (Beta-lactamase-like protein); A0A136IPY7 (Bifunctional cytochrome P450/NADPH--P450 reductase); A0A136IQA0 (Putative sulfite oxidase); A0A136IQB6 (NADPH-dependent FMN reductase); A0A136IQP1 (Nitrate reductase); A0A136IQP8 (Putative nitrite reductase); A0A136IRC1 (Nitrate/nitrite transporter); A0A136ISE3 (Galactan 1,3-beta-galactosidase); A0A136ISX0 (Molybdopterin molybdenumtransferase); A0A136ITC9 (MOSC domain-containing protein); A0A136ITE2 (PAPS_reduct domain-containing protein); A0A136ITF0 (Uncharacterized protein); A0A136ITZ1 (FAD-binding FR-type domain-containing protein); A0A136IU98 (Flavokinase domain-containing protein); A0A136IUJ7 (Putative NADH-cytochrome B5 reductase); A0A136IWA5 (Adenylylsulfate kinase-domain-containing protein); A0A136IWP9 (Uncharacterized protein); A0A136IWR4 (Uncharacterized protein); A0A136IXB7 (Putative metallo-beta-lactamase domain protein); A0A136IY31 (Sulfite reductase flavo protein alpha-component); A0A136IYZ4 (Beta-lactamase-like protein); A0A136IZA8 (Galactan 1,3-beta-galactosidase-like protein); MET3 (Sulfate adenylyltransferase); A0A136J0E6 (Metallo-beta-lactamase domain-containing protein); A0A136J1J2 (SIS domain-containing protein); A0A136J287 (Rhodanese-like domain-containing protein); A0A136J2S3 (Cytochrome b5-like heme/steroid binding domain-containing protein); A0A136J3U1 (Pyruvate kinase-like protein); A0A136J4M4 (Uncharacterized protein); A0A136J4S4 (Uncharacterized protein); A0A136J502 (MOSC domain-containing protein); A0A136J575 (Sulfurtransferase); A0A136J5T4 (TauD domain-containing protein); A0A136J773 (Uncharacterized protein); A0A136J7H7 (Beta-lactamase-like protein); A0A136J7M3 (Cyclase/dehydrase); A0A136J9N2 (ThiF domain-containing protein); cnxH (Molybdopterin synthase catalytic subunit); A0A136JAB6 (Phosphoadenosine phosphosulfate reductase); A0A136JAV7 (Molybdenum cofactor biosynthesis protein 1 B); A0A136JC57 (Uncharacterized protein); A0A136JDJ7 (Flavodoxin-like domain-containing protein); hxB (Molybdenum cofactor sulfurase); A0A136JGT9 (Mitochondrial phosphate carrier protein); A0A136JKN1 (RING-type domain-containing protein)
Mixed, incl. Sulfur metabolism, and Nitrate metabolic process: A0A136ILA5 (TauD domain-containing protein); A0A136IMX2 (Molybdopterin binding domain-containing protein); A0A136IN12 (Lactoylglutathione lyase); A0A136IP18 (TauD domain-containing protein); A0A136IPN2 (Oxidoreductase, molybdopterin-binding domain-containing protein); A0A136IPR6 (Beta-lactamase-like protein); A0A136IPY7 (Bifunctional cytochrome P450/NADPH--P450 reductase); A0A136IQA0 (Putative sulfite oxidase); A0A136IQB6 (NADPH-dependent FMN reductase); A0A136IQP1 (Nitrate reductase); A0A136IQP8 (Putative nitrite reductase); A0A136IRC1 (Nitrate/nitrite transporter); A0A136ISE3 (Galactan 1,3-beta-galactosidase); A0A136ITC9 (MOSC domain-containing protein); A0A136ITE2 (PAPS_reduct domain-containing protein); A0A136ITF0 (Uncharacterized protein); A0A136ITZ1 (FAD-binding FR-type domain-containing protein); A0A136IU98 (Flavokinase domain-containing protein); A0A136IUJ7 (Putative NADH-cytochrome B5 reductase); A0A136IWA5 (Adenylylsulfate kinase-domain-containing protein); A0A136IWP9 (Uncharacterized protein); A0A136IWR4 (Uncharacterized protein); A0A136IXB7 (Putative metallo-beta-lactamase domain protein); A0A136IY31 (Sulfite reductase flavo protein alpha-component); A0A136IYZ4 (Beta-lactamase-like protein); A0A136IZA8 (Galactan 1,3-beta-galactosidase-like protein); MET3 (Sulfate adenylyltransferase); A0A136J0E6 (Metallo-beta-lactamase domain-containing protein); A0A136J1J2 (SIS domain-containing protein); A0A136J287 (Rhodanese-like domain-containing protein); A0A136J2S3 (Cytochrome b5-like heme/steroid binding domain-containing protein); A0A136J502 (MOSC domain-containing protein); A0A136J575 (Sulfurtransferase); A0A136J5T4 (TauD domain-containing protein); A0A136J773 (Uncharacterized protein); A0A136J7H7 (Beta-lactamase-like protein); A0A136J7M3 (Cyclase/dehydrase); A0A136JAB6 (Phosphoadenosine phosphosulfate reductase); A0A136JC57 (Uncharacterized protein); A0A136JDJ7 (Flavodoxin-like domain-containing protein); A0A136JGT9 (Mitochondrial phosphate carrier protein); A0A136JKN1 (RING-type domain-containing protein)
Mixed, incl. Sulfur metabolism, and Nitrate metabolic process: A0A136IMX2 (Molybdopterin binding domain-containing protein); A0A136IPN2 (Oxidoreductase, molybdopterin-binding domain-containing protein); A0A136IPR6 (Beta-lactamase-like protein); A0A136IPY7 (Bifunctional cytochrome P450/NADPH--P450 reductase); A0A136IQA0 (Putative sulfite oxidase); A0A136IQB6 (NADPH-dependent FMN reductase); A0A136IQP1 (Nitrate reductase); A0A136IQP8 (Putative nitrite reductase); A0A136IRC1 (Nitrate/nitrite transporter); A0A136ISE3 (Galactan 1,3-beta-galactosidase); A0A136ITC9 (MOSC domain-containing protein); A0A136ITE2 (PAPS_reduct domain-containing protein); A0A136ITF0 (Uncharacterized protein); A0A136ITZ1 (FAD-binding FR-type domain-containing protein); A0A136IU98 (Flavokinase domain-containing protein); A0A136IUJ7 (Putative NADH-cytochrome B5 reductase); A0A136IWA5 (Adenylylsulfate kinase-domain-containing protein); A0A136IWP9 (Uncharacterized protein); A0A136IWR4 (Uncharacterized protein); A0A136IXB7 (Putative metallo-beta-lactamase domain protein); A0A136IY31 (Sulfite reductase flavo protein alpha-component); A0A136IZA8 (Galactan 1,3-beta-galactosidase-like protein); MET3 (Sulfate adenylyltransferase); A0A136J0E6 (Metallo-beta-lactamase domain-containing protein); A0A136J1J2 (SIS domain-containing protein); A0A136J287 (Rhodanese-like domain-containing protein); A0A136J2S3 (Cytochrome b5-like heme/steroid binding domain-containing protein); A0A136J502 (MOSC domain-containing protein); A0A136J575 (Sulfurtransferase); A0A136J773 (Uncharacterized protein); A0A136JAB6 (Phosphoadenosine phosphosulfate reductase); A0A136JDJ7 (Flavodoxin-like domain-containing protein); A0A136JKN1 (RING-type domain-containing protein)
Sulfur metabolism, and Nitrate metabolic process: A0A136IMX2 (Molybdopterin binding domain-containing protein); A0A136IPN2 (Oxidoreductase, molybdopterin-binding domain-containing protein); A0A136IQA0 (Putative sulfite oxidase); A0A136IQB6 (NADPH-dependent FMN reductase); A0A136IQP1 (Nitrate reductase); A0A136ISE3 (Galactan 1,3-beta-galactosidase); A0A136ITC9 (MOSC domain-containing protein); A0A136ITE2 (PAPS_reduct domain-containing protein); A0A136ITF0 (Uncharacterized protein); A0A136ITZ1 (FAD-binding FR-type domain-containing protein); A0A136IU98 (Flavokinase domain-containing protein); A0A136IUJ7 (Putative NADH-cytochrome B5 reductase); A0A136IWA5 (Adenylylsulfate kinase-domain-containing protein); A0A136IWP9 (Uncharacterized protein); A0A136IWR4 (Uncharacterized protein); A0A136IXB7 (Putative metallo-beta-lactamase domain protein); A0A136IY31 (Sulfite reductase flavo protein alpha-component); A0A136IZA8 (Galactan 1,3-beta-galactosidase-like protein); MET3 (Sulfate adenylyltransferase); A0A136J0E6 (Metallo-beta-lactamase domain-containing protein); A0A136J1J2 (SIS domain-containing protein); A0A136J287 (Rhodanese-like domain-containing protein); A0A136J2S3 (Cytochrome b5-like heme/steroid binding domain-containing protein); A0A136J502 (MOSC domain-containing protein); A0A136J575 (Sulfurtransferase); A0A136J773 (Uncharacterized protein); A0A136JAB6 (Phosphoadenosine phosphosulfate reductase); A0A136JDJ7 (Flavodoxin-like domain-containing protein)
Mixed, incl. Molybdopterin cofactor binding, and Hydrogen sulfide metabolic process: A0A136IPN2 (Oxidoreductase, molybdopterin-binding domain-containing protein); A0A136IQA0 (Putative sulfite oxidase); A0A136IQP1 (Nitrate reductase); A0A136ITC9 (MOSC domain-containing protein); A0A136ITF0 (Uncharacterized protein); A0A136ITZ1 (FAD-binding FR-type domain-containing protein); A0A136IUJ7 (Putative NADH-cytochrome B5 reductase); A0A136IWA5 (Adenylylsulfate kinase-domain-containing protein); A0A136IWP9 (Uncharacterized protein); A0A136IWR4 (Uncharacterized protein); A0A136IXB7 (Putative metallo-beta-lactamase domain protein); MET3 (Sulfate adenylyltransferase); A0A136J0E6 (Metallo-beta-lactamase domain-containing protein); A0A136J1J2 (SIS domain-containing protein); A0A136J287 (Rhodanese-like domain-containing protein); A0A136J2S3 (Cytochrome b5-like heme/steroid binding domain-containing protein); A0A136J502 (MOSC domain-containing protein); A0A136J575 (Sulfurtransferase); A0A136JAB6 (Phosphoadenosine phosphosulfate reductase); A0A136JDJ7 (Flavodoxin-like domain-containing protein)
Mixed, incl. Hydrogen sulfide metabolic process, and Sulfite oxidase activity: A0A136IPN2 (Oxidoreductase, molybdopterin-binding domain-containing protein); A0A136IQA0 (Putative sulfite oxidase); A0A136ITF0 (Uncharacterized protein); A0A136ITZ1 (FAD-binding FR-type domain-containing protein); A0A136IUJ7 (Putative NADH-cytochrome B5 reductase); A0A136IWA5 (Adenylylsulfate kinase-domain-containing protein); A0A136IWR4 (Uncharacterized protein); A0A136IXB7 (Putative metallo-beta-lactamase domain protein); MET3 (Sulfate adenylyltransferase); A0A136J0E6 (Metallo-beta-lactamase domain-containing protein); A0A136J287 (Rhodanese-like domain-containing protein); A0A136J575 (Sulfurtransferase); A0A136JAB6 (Phosphoadenosine phosphosulfate reductase); A0A136JDJ7 (Flavodoxin-like domain-containing protein)
Sulfide oxidation to sulfate, and Thiosulfate sulfurtransferase activity: A0A136IQA0 (Putative sulfite oxidase); A0A136ITF0 (Uncharacterized protein); A0A136IUJ7 (Putative NADH-cytochrome B5 reductase); A0A136IWR4 (Uncharacterized protein); A0A136IXB7 (Putative metallo-beta-lactamase domain protein); A0A136J575 (Sulfurtransferase)
Hydrogen sulfide biosynthetic process: A0A136ITZ1 (FAD-binding FR-type domain-containing protein); A0A136IWA5 (Adenylylsulfate kinase-domain-containing protein); MET3 (Sulfate adenylyltransferase); A0A136JAB6 (Phosphoadenosine phosphosulfate reductase); A0A136JDJ7 (Flavodoxin-like domain-containing protein)
TAP-like protein, and Fructosamine/Ketosamine-3-kinase: A0A136IJJ3 (Uncharacterized protein); A0A136IN05 (Uncharacterized protein); A0A136IPM2 (Fructosamine kinase-domain-containing protein); A0A136IQL1 (Fructosamine/Ketosamine-3-kinase); A0A136IU46 (TAP-like protein-domain-containing protein); A0A136IVG0 (Fructosamine/Ketosamine-3-kinase); A0A136IVL9 (Uncharacterized protein); A0A136IYI6 (Alpha/Beta hydrolase protein); A0A136J166 (S-adenosyl-L-methionine-dependent methyltransferase); A0A136J352 (Uncharacterized protein); A0A136J4N6 (Alpha/Beta hydrolase protein); A0A136J7U0 (TAP-like protein-domain-containing protein); A0A136JDF1 (Uncharacterized protein)
Nitrate reductase activity, and Nitric oxide biosynthetic process: A0A136IQP1 (Nitrate reductase); A0A136ITC9 (MOSC domain-containing protein); A0A136IWP9 (Uncharacterized protein); A0A136J2S3 (Cytochrome b5-like heme/steroid binding domain-containing protein); A0A136J502 (MOSC domain-containing protein)
TAP-like protein, and Fructosamine/Ketosamine-3-kinase: A0A136IN05 (Uncharacterized protein); A0A136IU46 (TAP-like protein-domain-containing protein); A0A136IVG0 (Fructosamine/Ketosamine-3-kinase); A0A136IVL9 (Uncharacterized protein); A0A136J7U0 (TAP-like protein-domain-containing protein)
Mixed, incl. Methylglyoxal catabolic process, and Ubiquinone binding: A0A136IN12 (Lactoylglutathione lyase); A0A136IYZ4 (Beta-lactamase-like protein); A0A136J7H7 (Beta-lactamase-like protein); A0A136J7M3 (Cyclase/dehydrase); A0A136JC57 (Uncharacterized protein); A0A136JGT9 (Mitochondrial phosphate carrier protein)
Molybdenum cofactor biosynthesis: A0A136ILJ8 (Molybdopterin molybdenumtransferase); A0A136IMU7 (Pyridoxal phosphate-dependent transferase); A0A136ISX0 (Molybdopterin molybdenumtransferase); A0A136J3U1 (Pyruvate kinase-like protein); A0A136J4M4 (Uncharacterized protein); A0A136J4S4 (Uncharacterized protein); A0A136J9N2 (ThiF domain-containing protein); cnxH (Molybdopterin synthase catalytic subunit); A0A136JAV7 (Molybdenum cofactor biosynthesis protein 1 B); hxB (Molybdenum cofactor sulfurase)
Dendrite, and Molybdopterin synthase complex: A0A136ILJ8 (Molybdopterin molybdenumtransferase); A0A136ISX0 (Molybdopterin molybdenumtransferase); A0A136J3U1 (Pyruvate kinase-like protein); cnxH (Molybdopterin synthase catalytic subunit); A0A136JAV7 (Molybdenum cofactor biosynthesis protein 1 B)
Iron-sulfur cluster assembly, and BolA protein: A0A136IIC2 (Haloacid dehalogenase-like hydrolase); A0A136IIS3 (Haloacid dehalogenase-like hydrolase); A0A136IKU1 (MOSC domain-containing protein); A0A136IMB2 (C-type lectin protein); CIA1 (Probable cytosolic iron-sulfur protein assembly protein 1); A0A136IS34 (Thioredoxin-like protein); A0A136ITK9 (Selenocysteine lyase); A0A136IUR9 (HAD-like domain-containing protein); A0A136IVB1 (Uncharacterized protein); A0A136IVV7 (Zn(2)-C6 fungal-type domain-containing protein); A0A136IVX7 (Pyridoxal phosphate-dependent transferase); A0A136IW58 (J domain-containing protein); A0A136IYL5 (P-loop containing nucleoside triphosphate hydrolase protein); A0A136IYZ5 (Iron-sulfur clusters transporter atm1); A0A136IZ92 (Bola domain protein); DRE2 (Fe-S cluster assembly protein DRE2); A0A136J1V5 (Pyridoxal phosphate-dependent transferase); A0A136J274 (Bola-like protein-domain-containing protein); A0A136J2M6 (FAM96B protein); A0A136J3N6 (Monothiol glutaredoxin-4); A0A136J465 (Cytosolic Fe-S cluster assembly factor NAR1); A0A136J473 (Dos2-interacting transcription regulator of RNA-Pol-II-domain-containi); TAH18 (NADPH-dependent diflavin oxidoreductase 1); A0A136J8A8 (2Fe-2S ferredoxin-type domain-containing protein); CFD1 (Cytosolic Fe-S cluster assembly factor CFD1); A0A136JAB9 (Fungal-specific transcription factor domain-domain-containing protein); A0A136JAJ4 (Uncharacterized protein); A0A136JAP1 (Uncharacterized protein); A0A136JBV1 (Uncharacterized protein); A0A136JCJ6 (Bola protein); A0A136JCY6 (Iron-sulfur cluster assembly protein); A0A136JEC5 (Aminotransferase class-V); A0A136JH36 (Fe-S_biosyn domain-containing protein); A0A136JI96 (HIRA-interacting protein 5); A0A136JID2 (Uncharacterized protein); A0A136JIR9 (Frataxin-like domain-domain-containing protein); A0A136JK30 (Zn(2)-C6 fungal-type domain-containing protein)
Mitochondrial iron-sulfur cluster biogenesis: A0A136IIC2 (Haloacid dehalogenase-like hydrolase); A0A136IIS3 (Haloacid dehalogenase-like hydrolase); A0A136ITK9 (Selenocysteine lyase); A0A136IUR9 (HAD-like domain-containing protein); A0A136IVB1 (Uncharacterized protein); A0A136IVV7 (Zn(2)-C6 fungal-type domain-containing protein); A0A136IW58 (J domain-containing protein); A0A136J1V5 (Pyridoxal phosphate-dependent transferase); A0A136J8A8 (2Fe-2S ferredoxin-type domain-containing protein); A0A136JAB9 (Fungal-specific transcription factor domain-domain-containing protein); A0A136JAJ4 (Uncharacterized protein); A0A136JAP1 (Uncharacterized protein); A0A136JBV1 (Uncharacterized protein); A0A136JCY6 (Iron-sulfur cluster assembly protein); A0A136JEC5 (Aminotransferase class-V); A0A136JH36 (Fe-S_biosyn domain-containing protein); A0A136JI96 (HIRA-interacting protein 5); A0A136JID2 (Uncharacterized protein); A0A136JIR9 (Frataxin-like domain-domain-containing protein); A0A136JK30 (Zn(2)-C6 fungal-type domain-containing protein)
Mitochondrial iron-sulfur cluster biogenesis: A0A136IIS3 (Haloacid dehalogenase-like hydrolase); A0A136IUR9 (HAD-like domain-containing protein); A0A136IVV7 (Zn(2)-C6 fungal-type domain-containing protein); A0A136J1V5 (Pyridoxal phosphate-dependent transferase); A0A136J8A8 (2Fe-2S ferredoxin-type domain-containing protein); A0A136JAB9 (Fungal-specific transcription factor domain-domain-containing protein); A0A136JAJ4 (Uncharacterized protein); A0A136JAP1 (Uncharacterized protein); A0A136JCY6 (Iron-sulfur cluster assembly protein); A0A136JIR9 (Frataxin-like domain-domain-containing protein)
Mitochondrial iron-sulfur cluster biogenesis: A0A136J1V5 (Pyridoxal phosphate-dependent transferase); A0A136J8A8 (2Fe-2S ferredoxin-type domain-containing protein); A0A136JAP1 (Uncharacterized protein); A0A136JCY6 (Iron-sulfur cluster assembly protein); A0A136JIR9 (Frataxin-like domain-domain-containing protein)
HesB-like domain superfamily, and [2Fe-2S] cluster assembly: A0A136IW58 (J domain-containing protein); A0A136JBV1 (Uncharacterized protein); A0A136JEC5 (Aminotransferase class-V); A0A136JH36 (Fe-S_biosyn domain-containing protein); A0A136JI96 (HIRA-interacting protein 5)
Mixed, incl. Protein maturation by iron-sulfur cluster transfer, and CIA complex: CIA1 (Probable cytosolic iron-sulfur protein assembly protein 1); A0A136IS34 (Thioredoxin-like protein); A0A136IYL5 (P-loop containing nucleoside triphosphate hydrolase protein); A0A136IYZ5 (Iron-sulfur clusters transporter atm1); A0A136IZ92 (Bola domain protein); DRE2 (Fe-S cluster assembly protein DRE2); A0A136J274 (Bola-like protein-domain-containing protein); A0A136J2M6 (FAM96B protein); A0A136J3N6 (Monothiol glutaredoxin-4); A0A136J465 (Cytosolic Fe-S cluster assembly factor NAR1); A0A136J473 (Dos2-interacting transcription regulator of RNA-Pol-II-domain-containi); TAH18 (NADPH-dependent diflavin oxidoreductase 1); CFD1 (Cytosolic Fe-S cluster assembly factor CFD1); A0A136JCJ6 (Bola protein)
BolA protein, and Glutaredoxin, PICOT-like: A0A136IS34 (Thioredoxin-like protein); A0A136IZ92 (Bola domain protein); A0A136J274 (Bola-like protein-domain-containing protein); A0A136J3N6 (Monothiol glutaredoxin-4); A0A136JCJ6 (Bola protein)
CIA complex, and Mrp, conserved site: CIA1 (Probable cytosolic iron-sulfur protein assembly protein 1); A0A136IYL5 (P-loop containing nucleoside triphosphate hydrolase protein); A0A136IYZ5 (Iron-sulfur clusters transporter atm1); A0A136J2M6 (FAM96B protein); A0A136J465 (Cytosolic Fe-S cluster assembly factor NAR1); A0A136J473 (Dos2-interacting transcription regulator of RNA-Pol-II-domain-containi); CFD1 (Cytosolic Fe-S cluster assembly factor CFD1)
Tetrapyrrole metabolic process, and Biotin metabolic process: A0A136IK29 (Bifunctional dethiobiotin synthetase/adenosylmethionine-8-amino-7-oxon); A0A136IKJ1 (Biotin synthase mitochondrial); A0A136ISN9 (Pyridoxal phosphate-dependent transferase); A0A136IVD6 (Bifunctional dethiobiotin synthetase/adenosylmethionine-8-amino-7-oxon); A0A136IVV4 (Pyridoxal phosphate-dependent transferase); A0A136IW51 (Uncharacterized protein); A0A136IWH4 (Uncharacterized protein); A0A136IZ35 (Pyridoxal phosphate-dependent transferase); A0A136J083 (Serine palmitoyl transferase subunit); A0A136J0W1 (Uroporphyrinogen synthase); A0A136J111 (Delta-aminolevulinic acid dehydratase); A0A136J1Y4 (ORMDL family-domain-containing protein); A0A136J316 (Protoporphyrinogen oxidase); A0A136J5A5 (Mitochondrial glycine transporter); A0A136J7D5 (Uncharacterized protein); A0A136J8H8 (Porphobilinogen deaminase); A0A136J8V2 (Polyketide synthase); A0A136J992 (Tetrapyrrole methylase); A0A136JB55 (Uncharacterized protein); A0A136JEK5 (Uroporphyrinogen decarboxylase); A0A136JEQ3 (Ferrochelatase); A0A136JH52 (Coproporphyrinogen III oxidase); A0A136JKM6 (Serine palmitoyltransferase 2-like protein)
Metabolism of porphyrins: A0A136IWH4 (Uncharacterized protein); A0A136J0W1 (Uroporphyrinogen synthase); A0A136J111 (Delta-aminolevulinic acid dehydratase); A0A136J316 (Protoporphyrinogen oxidase); A0A136J7D5 (Uncharacterized protein); A0A136J8H8 (Porphobilinogen deaminase); A0A136J992 (Tetrapyrrole methylase); A0A136JEK5 (Uroporphyrinogen decarboxylase); A0A136JEQ3 (Ferrochelatase); A0A136JH52 (Coproporphyrinogen III oxidase)
Putative NAD(P)-binding, and Protoporphyrinogen IX metabolic process: A0A136IWH4 (Uncharacterized protein); A0A136J0W1 (Uroporphyrinogen synthase); A0A136J111 (Delta-aminolevulinic acid dehydratase); A0A136J8H8 (Porphobilinogen deaminase); A0A136J992 (Tetrapyrrole methylase)
Fructosamine kinase, and TAP-like protein: A0A136IJJ3 (Uncharacterized protein); A0A136IPM2 (Fructosamine kinase-domain-containing protein); A0A136IYI6 (Alpha/Beta hydrolase protein); A0A136J4N6 (Alpha/Beta hydrolase protein); A0A136JDF1 (Uncharacterized protein)
Biotin metabolic process, and Serine C-palmitoyltransferase complex: A0A136IK29 (Bifunctional dethiobiotin synthetase/adenosylmethionine-8-amino-7-oxon); A0A136IKJ1 (Biotin synthase mitochondrial); A0A136ISN9 (Pyridoxal phosphate-dependent transferase); A0A136IVD6 (Bifunctional dethiobiotin synthetase/adenosylmethionine-8-amino-7-oxon); A0A136IVV4 (Pyridoxal phosphate-dependent transferase); A0A136IW51 (Uncharacterized protein); A0A136IZ35 (Pyridoxal phosphate-dependent transferase); A0A136J083 (Serine palmitoyl transferase subunit); A0A136J1Y4 (ORMDL family-domain-containing protein); A0A136J8V2 (Polyketide synthase); A0A136JKM6 (Serine palmitoyltransferase 2-like protein)
Biotin metabolic process, and N-succinyltransferase activity: A0A136IK29 (Bifunctional dethiobiotin synthetase/adenosylmethionine-8-amino-7-oxon); A0A136IKJ1 (Biotin synthase mitochondrial); A0A136ISN9 (Pyridoxal phosphate-dependent transferase); A0A136IVD6 (Bifunctional dethiobiotin synthetase/adenosylmethionine-8-amino-7-oxon); A0A136IVV4 (Pyridoxal phosphate-dependent transferase); A0A136IW51 (Uncharacterized protein)
Glutathione metabolic process, and Peptidase family M1 domain: A0A136IJH0 (Aromatic ring-opening dioxygenase); A0A136IJT8 (Uncharacterized protein); A0A136IK74 (Extradiol ring-cleavage dioxygenase, class III enzyme, subunit B); A0A136IL78 (Glutathione S-transferase); A0A136ILQ7 (Uncharacterized protein); A0A136IM70 (Aminopeptidase); A0A136IMZ7 (Glutathione S-transferase); A0A136IN73 (Glutathione S-transferase); A0A136IPF4 (Gamma-glutamyltranspeptidase); A0A136IPK2 (Glutathione S-transferase); A0A136IQB5 (Uncharacterized protein); A0A136IQY3 (S-adenosyl-L-methionine-dependent methyltransferase); A0A136IS36 (Gamma-glutamyltranspeptidase); A0A136IUA6 (Uncharacterized protein); A0A136IWN6 (F-box domain-containing protein); A0A136IX06 (Uncharacterized protein); A0A136IXC9 (Thioredoxin-like protein); A0A136J0V7 (GST N-terminal domain-containing protein); A0A136J175 (Glutamate-cysteine ligase); A0A136J199 (Uncharacterized protein); A0A136J1S0 (Glutathione transferase omega-1); A0A136J1Z0 (Leukotriene A-4 hydrolase); A0A136J3Y9 (GST N-terminal domain-containing protein); A0A136J495 (M20_dimer domain-containing protein); A0A136J4D1 (Peptidase family M20/M25/M40); A0A136J5P3 (LAM_C domain-containing protein); A0A136J6A5 (Glutathione S-transferase); A0A136J6Q3 (Uncharacterized protein); A0A136J8A0 (Peptidase family M20/M25/M40); A0A136J8L7 (Glutathione S-transferase); A0A136JAF5 (Short-chain dehydrogenase); A0A136JAP2 (Uncharacterized protein); A0A136JBU1 (Glutathione transferase 1); A0A136JCF2 (Glutathione synthetase); A0A136JCI5 (M20_dimer domain-containing protein); A0A136JCK7 (Glutathione S-transferase domain-containing protein); A0A136JF27 (Aminopeptidase); A0A136JGP2 (Gamma-glutamyltransferase); A0A136JH91 (Uncharacterized protein); A0A136JIB8 (Fructosamine-3-kinase); A0A136JIH4 (Uncharacterized protein); A0A136JJK3 (Uncharacterized protein); A0A136JJP2 (Aminopeptidase); A0A136JJV2 (Uncharacterized protein); A0A136JKH7 (Uncharacterized protein); A0A136JKP2 (Uncharacterized protein); A0A136JKP4 (Uncharacterized protein)
